Siroheme biosynthesis in Methylobacterium radiodurans

Class: Porphyrin-containing compound metabolism. Proteins placed by automatic annotation (unreviewed entries).

Sub-pathway: sirohydrochlorin from precorrin-2
Step 1 of 1: precorrin-2 dehydrogenase (EC 1.3.1.76). Genes: cobA (DK427_15900, A0A2U8VZ27)
  precorrin-2 + NAD(+) = sirohydrochlorin + NADH + 2 H(+) [RHEA:15613]
